Organism: Hyunsoonleella pacifica. Proteins placed by automatic annotation (unreviewed entries).

Sub-pathway: D-glyceraldehyde 3-phosphate and glycerone phosphate from D-glucose
Step 2 of 4: glucose-6-phosphate isomerase (EC 5.3.1.9). Genes: pgi (EYD46_06925, A0A4Q9FQ70)
  alpha-D-glucose 6-phosphate = beta-D-fructose 6-phosphate [RHEA:11816]
Step 3 of 4: 6-phosphofructokinase (EC 2.7.1.11). Genes: pfkA (EYD46_06310, A0A4Q9FQW8)
  beta-D-fructose 6-phosphate + ATP = beta-D-fructose 1,6-bisphosphate + ADP + H(+) [RHEA:16109]
Step 4 of 4: fructose-bisphosphate aldolase (EC 4.1.2.13). Genes: fbaA (EYD46_10450, A0A4Q9FQN9)
  beta-D-fructose 1,6-bisphosphate = D-glyceraldehyde 3-phosphate + dihydroxyacetone phosphate [RHEA:14729]

Sub-pathway: D-glyceraldehyde 3-phosphate from glycerone phosphate
Step 1 of 1: triose-phosphate isomerase (EC 5.3.1.1). Genes: tpiA (EYD46_16750, A0A4Q9FL67)
  D-glyceraldehyde 3-phosphate = dihydroxyacetone phosphate [RHEA:18585]

Sub-pathway: pyruvate from D-glyceraldehyde 3-phosphate
Step 2 of 5: phosphoglycerate kinase (EC 2.7.2.3). Genes: pgk (EYD46_08805, A0A4Q9FPR5)
  (2R)-3-phosphoglycerate + ATP = (2R)-3-phospho-glyceroyl phosphate + ADP [RHEA:14801]
Step 3 of 5: phosphoglycerate mutase (2,3-diphosphoglycerate-dependent) (EC 5.4.2.11); phosphoglycerate mutase (2,3-diphosphoglycerate-independent) (EC 5.4.2.12). Genes: gpmI (EYD46_10220, A0A4Q9FMQ9)
  (2R)-2-phosphoglycerate = (2R)-3-phosphoglycerate [RHEA:15901]
Step 4 of 5: phosphopyruvate hydratase (EC 4.2.1.11). Genes: eno (EYD46_14565, A0A4Q9FN33)
  (2R)-2-phosphoglycerate = phosphoenolpyruvate + H2O [RHEA:10164]
Step 5 of 5: pyruvate kinase (EC 2.7.1.40). Genes: pyk (EYD46_13930, A0A4Q9FLY2)
  pyruvate + ATP = phosphoenolpyruvate + ADP + H(+) [RHEA:18157]

Pathway: glycolysis (carbohydrate degradation) in Hyunsoonleella pacifica.
